# Starch and sucrose metabolism - Basfia succiniciproducens
KEGG pathway bsun00500
Organism: Basfia succiniciproducens (Prokaryotes > Bacteria > other Gammaproteobacteria > Basfia)
Derived from the reference map by orthology, which does not show that the pathway is active here.
Class: Metabolism > Carbohydrate metabolism

Glycogen biosynthesis, glucose-1P => glycogen/starch (module M00854, complete in this genome):
1. D-Glucose 1-phosphate => UDP-glucose. UTP + D-Glucose 1-phosphate <=> Diphosphate + UDP-glucose (R00289, EC 2.7.7.9). Catalysed by UTP--glucose-1-phosphate uridylyltransferase: A4G13_10145.
2. UDP-glucose => Amylose. Reaction R00292. No gene is listed for this step.
3. From the substrate of step 1: D-Glucose 1-phosphate => ADP-glucose. ATP + D-Glucose 1-phosphate <=> Diphosphate + ADP-glucose (R00948, EC 2.7.7.27). Catalysed by glucose-1-phosphate adenylyltransferase: A4G13_03360.
4. ADP-glucose => Amylose. ADP-glucose + Amylose <=> ADP + Amylose (R02421, EC 2.4.1.21). Catalysed by starch synthase: A4G13_03355.
5. Amylose <=> Starch (R02110, EC 2.4.1.18). Catalysed by 1,4-alpha-glucan branching enzyme: A4G13_03370.

Further reactions:
- Starch => D-Glucose 1-phosphate. Starch + Orthophosphate <=> Amylose + D-Glucose 1-phosphate (R02111, EC 2.4.1.1). Catalysed by glycogen phosphorylase: A4G13_03350, A4G13_07500; 4-alpha-glucanotransferase: A4G13_03375, A4G13_07505; glycogen debranching enzyme: A4G13_03365.
- D-Glucose 6-phosphate <=> D-Fructose 6-phosphate (R00771, EC 5.3.1.9). Catalysed by glucose-6-phosphate isomerase: A4G13_03600.
- alpha,alpha'-Trehalose 6-phosphate => D-Glucose + D-Glucose 6-phosphate. H2O + alpha,alpha'-Trehalose 6-phosphate <=> D-Glucose + D-Glucose 6-phosphate (R00837, EC 3.2.1.93). Catalysed by trehalose-6-phosphate hydrolase: A4G13_03830.
- alpha,alpha-Trehalose => alpha,alpha'-Trehalose 6-phosphate. alpha,alpha-Trehalose + Protein N(pi)-phospho-L-histidine <=> alpha,alpha'-Trehalose 6-phosphate + Protein histidine (R02780, EC 2.7.1.201). Catalysed by sugar PTS system EIIA component: A4G13_04995; trehalose PTS system EIIBC or EIIBCA component: A4G13_03835.
- Starch <=> Dextrin + Maltose (R02112, EC 3.2.1.1). Catalysed by alpha-amylase: A4G13_07490.
- Maltose => D-Glucose. Maltose + H2O <=> 2 D-Glucose (R00028, EC 3.2.1.20). Catalysed by alpha-glucosidase: A4G13_00560.
- Maltose => Maltose 6'-phosphate. Protein N(pi)-phospho-L-histidine + Maltose <=> Protein histidine + Maltose 6'-phosphate (R04111, EC 2.7.1.208). Catalysed by sugar PTS system EIIA component: A4G13_04995.
- Maltose => D-Glucose + Amylose. Amylose + n D-Glucose <=> n Maltose (R05196, EC 2.4.1.25). Catalysed by 4-alpha-glucanotransferase: A4G13_03375, A4G13_07505.
- Maltodextrin => Maltose. Maltodextrin + H2O <=> Maltose (R11262, EC 3.2.1.1). Catalysed by alpha-amylase: A4G13_07490.
- Sucrose => D-Glucose + D-Fructose. Sucrose + H2O <=> D-Fructose + D-Glucose (R00801, EC 3.2.1.20, 3.2.1.26). Catalysed by alpha-glucosidase: A4G13_00560; beta-fructofuranosidase: A4G13_02315.
- D-Fructose => D-Fructose 6-phosphate. ATP + D-Fructose <=> ADP + D-Fructose 6-phosphate (R00760, EC 2.7.1.4). Catalysed by fructokinase: A4G13_03825.
- Sucrose => Sucrose 6-phosphate. Sucrose + Protein N(pi)-phospho-L-histidine <=> Sucrose 6-phosphate + Protein histidine (R00811, EC 2.7.1.211). Catalysed by sucrose PTS system EIIBCA or EIIBC component: A4G13_01710.
- Sucrose 6-phosphate => D-Fructose + D-Glucose 6-phosphate. Sucrose 6-phosphate + H2O <=> D-Fructose + D-Glucose 6-phosphate (R03921, EC 3.2.1.26). Catalysed by beta-fructofuranosidase: A4G13_02315.

Modules complete in this genome:
- Glycogen biosynthesis, glucose-1P => glycogen/starch (M00854)
